A KEGG organism pathway
Organism: Corynebacterium accolens (Prokaryotes > Bacteria > Actinomycetota > Corynebacterium)
Projected from a reference pathway through KEGG orthologs, so not all of it need apply to this organism.

Reaction sequence 1 (genes listed for only part of it):
1) Nitrate <=> Nitrite. Nitrite + Acceptor + H2O <=> Nitrate + Reduced acceptor (R00798, EC 1.7.99.-). Catalysed by nitrate reductase / nitrite oxidoreductase, alpha subunit: narG (CACC_05230); nitrate reductase / nitrite oxidoreductase, beta subunit: narY (CACC_05225); nitrate reductase gamma subunit: narX1 (CACC_05215).
2) Nitrite => Nitric oxide. Nitric oxide + H2O + Ferricytochrome c <=> Nitrite + Ferrocytochrome c + H+ (R00783, EC 1.7.2.1). Catalysed by nitrite reductase (NO-forming): aniA (CACC_05210). Alternatively: Nitric oxide + H2O + Oxidized azurin <=> Nitrite + Reduced azurin + H+ (R00785, EC 1.7.2.1). Catalysed by nitrite reductase (NO-forming): aniA.
3) Nitric oxide => Nitrous oxide. 2 Nitric oxide + 2 Ferrocytochrome c + 2 H+ <=> Nitrous oxide + 2 Ferricytochrome c + H2O (R00294, EC 1.7.2.5). Catalysed by nitric oxide reductase subunit B: norB (CACC_02870).
4) Nitrous oxide => Nitrogen. Reaction R02804. No gene is listed for this step.

Further reactions:
Nitrate => Nitrite. Nitrate + Hydroquinone <=> Nitrite + Quinone + H2O (R09497, EC 1.7.5.1). Catalysed by nitrate reductase / nitrite oxidoreductase, alpha subunit: narG; nitrate reductase / nitrite oxidoreductase, beta subunit: narY; nitrate reductase gamma subunit: narX1.
Ammonia => L-Glutamine. ATP + L-Glutamate + Ammonia <=> ADP + Orthophosphate + L-Glutamine (R00253, EC 6.3.1.2). Catalysed by glutamine synthetase: glnA1 (CACC_08440), glnA2 (CACC_08510).
L-Glutamate <=> Ammonia. L-Glutamate + NADP+ + H2O <=> 2-Oxoglutarate + Ammonia + NADPH + H+ (R00248, EC 1.4.1.4). Catalysed by glutamate dehydrogenase (NADP+): gdhA (CACC_07915).
CO2 => HCO3-. HCO3- + H+ <=> CO2 + H2O (R10092, EC 4.2.1.1). Catalysed by carbonic anhydrase: mtcA2 (CACC_10165).
2-Nitropropane => Nitrite. Ethylnitronate + Oxygen + Reduced FMN <=> Acetaldehyde + Nitrite + FMN + H2O (R00025, EC 1.13.12.16). Catalysed by nitronate monooxygenase: CACC_04385.
Formamide => Ammonia + Formate. Formamide + H2O <=> Formate + Ammonia (R00524, EC 3.5.1.49). Catalysed by formamidase: amiF (CACC_08890).

Other genes on the map:
narK (CACC_05235): Nitrate/nitrite transporter NarK [K02575]
cmpC (CACC_01935): Bicarbonate transport ATP-binding protein CmpC [K15576]
cmpB (CACC_01940): Bicarbonate transport system permease protein CmpB [K15577]
cmpD (CACC_01945): Bicarbonate transport ATP-binding protein CmpD [K15578; EC 7.3.2.4]

The pathway described above: Nitrogen metabolism - Corynebacterium accolens
KEGG pathway cacc00910
Class: Metabolism > Energy metabolism
